L-cysteine biosynthesis in Pseudomonas pohangensis

Class: Amino-acid biosynthesis. Proteins placed by automatic annotation (unreviewed entries).

Sub-pathway: L-cysteine from L-serine
Step 2 of 2: cysteine synthase (EC 2.5.1.47). Genes: SAMN05216296_0920 (A0A1H2EMD7), SAMN05216296_1383 (A0A1H2F7G3)
  O-acetyl-L-serine + hydrogen sulfide = L-cysteine + acetate [RHEA:14829]
